NAD(+) biosynthesis in Kocuria coralli

Class: Cofactor biosynthesis. Proteins placed by automatic annotation (unreviewed entries).

Sub-pathway: nicotinate D-ribonucleotide from nicotinate
Step 1 of 1: nicotinate phosphoribosyltransferase (EC 6.3.4.21). Genes: FCK90_01230 (A0A5J5L143)
  5-phospho-alpha-D-ribose 1-diphosphate + nicotinate + ATP + H2O = nicotinate beta-D-ribonucleotide + ADP + phosphate + diphosphate [RHEA:36163]

Sub-pathway: deamido-NAD(+) from nicotinate D-ribonucleotide
Step 1 of 1: nicotinate-nucleotide adenylyltransferase (EC 2.7.7.18). Genes: nadD (FCK90_08805, A0A5J5KWQ7)
  nicotinate beta-D-ribonucleotide + ATP + H(+) = deamido-NAD(+) + diphosphate [RHEA:22860]

Sub-pathway: NAD(+) from deamido-NAD(+) (ammonia route)
Step 1 of 1: NAD(+) synthase (EC 6.3.1.5). Genes: nadE (FCK90_09545, A0A5J5KW76)
  deamido-NAD(+) + NH4(+) + ATP = AMP + diphosphate + NAD(+) + H(+) [RHEA:21188]
